Organism: Dyella dinghuensis. Proteins placed by automatic annotation (unreviewed entries).

Sub-pathway: IMP from 5-formamido-1-(5-phospho-D-ribosyl)imidazole-4-carboxamide
Step 1 of 1: IMP cyclohydrolase (EC 3.5.4.10); phosphoribosylaminoimidazolecarboxamide formyltransferase (EC 2.1.2.3). Genes: purH (EKH79_17535, A0A3S0RC76)
  IMP + H2O = 5-formamido-1-(5-phospho-D-ribosyl)imidazole-4-carboxamide [RHEA:18445]
  (6R)-10-formyltetrahydrofolate + 5-amino-1-(5-phospho-beta-D-ribosyl)imidazole-4-carboxamide = 5-formamido-1-(5-phospho-D-ribosyl)imidazole-4-carboxamide + (6S)-5,6,7,8-tetrahydrofolate [RHEA:22192]

Sub-pathway: N(1)-(5-phospho-D-ribosyl)glycinamide from 5-phospho-alpha-D-ribose 1-diphosphate
Step 1 of 2: amidophosphoribosyltransferase (EC 2.4.2.14). Genes: purF (EKH79_02325, A0A3S0WRG9)
  5-phospho-beta-D-ribosylamine + L-glutamate + diphosphate = 5-phospho-alpha-D-ribose 1-diphosphate + L-glutamine + H2O [RHEA:14905]
Step 2 of 2: phosphoribosylamine--glycine ligase (EC 6.3.4.13). Genes: purD (EKH79_11905, A0A432LRJ6)
  5-phospho-beta-D-ribosylamine + glycine + ATP = N(1)-(5-phospho-beta-D-ribosyl)glycinamide + ADP + phosphate + H(+) [RHEA:17453]

Sub-pathway: N(2)-formyl-N(1)-(5-phospho-D-ribosyl)glycinamide from N(1)-(5-phospho-D-ribosyl)glycinamide (10-formyl THF route)
Step 1 of 1: phosphoribosylglycinamide formyltransferase 1 (EC 2.1.2.2). Genes: purN (EKH79_07805, A0A432LSM7)
  N(1)-(5-phospho-beta-D-ribosyl)glycinamide + (6R)-10-formyltetrahydrofolate = N(2)-formyl-N(1)-(5-phospho-beta-D-ribosyl)glycinamide + (6S)-5,6,7,8-tetrahydrofolate + H(+) [RHEA:15053]

Sub-pathway: N(2)-formyl-N(1)-(5-phospho-D-ribosyl)glycinamide from N(1)-(5-phospho-D-ribosyl)glycinamide (formate route)
Step 1 of 1: phosphoribosylglycinamide formyltransferase 2 (EC 6.3.1.21). Genes: purT (EKH79_06880, A0A3S0PGX2)
  N(1)-(5-phospho-beta-D-ribosyl)glycinamide + formate + ATP = N(2)-formyl-N(1)-(5-phospho-beta-D-ribosyl)glycinamide + ADP + phosphate + H(+) [RHEA:24829]

Sub-pathway: 5-amino-1-(5-phospho-D-ribosyl)imidazole from N(2)-formyl-N(1)-(5-phospho-D-ribosyl)glycinamide
Step 1 of 2: phosphoribosylformylglycinamidine synthase (EC 6.3.5.3). Genes: purL (EKH79_08185, A0A3S0RT67)
  N(2)-formyl-N(1)-(5-phospho-beta-D-ribosyl)glycinamide + L-glutamine + ATP + H2O = 2-formamido-N(1)-(5-O-phospho-beta-D-ribosyl)acetamidine + L-glutamate + ADP + phosphate + H(+) [RHEA:17129]
Step 2 of 2: phosphoribosylformylglycinamidine cyclo-ligase (EC 6.3.3.1). Genes: purM (EKH79_07800, A0A432LTM5)
  2-formamido-N(1)-(5-O-phospho-beta-D-ribosyl)acetamidine + ATP = 5-amino-1-(5-phospho-beta-D-ribosyl)imidazole + ADP + phosphate + H(+) [RHEA:23032]

Sub-pathway: 5-amino-1-(5-phospho-D-ribosyl)imidazole-4-carboxylate from 5-amino-1-(5-phospho-D-ribosyl)imidazole (N5-CAIR route)
Step 1 of 2: 5-(carboxyamino)imidazole ribonucleotide synthase (EC 6.3.4.18). Genes: purK (EKH79_15635, A0A432LQW9)
  5-amino-1-(5-phospho-beta-D-ribosyl)imidazole + hydrogencarbonate + ATP = 5-carboxyamino-1-(5-phospho-D-ribosyl)imidazole + ADP + phosphate + 2 H(+) [RHEA:19317]
Step 2 of 2: 5-(carboxyamino)imidazole ribonucleotide mutase (EC 5.4.99.18). Genes: purE (EKH79_15630, A0A3S0PD69)
  5-carboxyamino-1-(5-phospho-D-ribosyl)imidazole + H(+) = 5-amino-1-(5-phospho-D-ribosyl)imidazole-4-carboxylate [RHEA:13193]

Sub-pathway: 5-amino-1-(5-phospho-D-ribosyl)imidazole-4-carboxamide from 5-amino-1-(5-phospho-D-ribosyl)imidazole-4-carboxylate
Step 1 of 2: phosphoribosylaminoimidazolesuccinocarboxamide synthase (EC 6.3.2.6). Genes: purC (EKH79_08780, A0A432LU81)
  5-amino-1-(5-phospho-D-ribosyl)imidazole-4-carboxylate + L-aspartate + ATP = (2S)-2-[5-amino-1-(5-phospho-beta-D-ribosyl)imidazole-4-carboxamido]succinate + ADP + phosphate + 2 H(+) [RHEA:22628]
Step 2 of 2: adenylosuccinate lyase (EC 4.3.2.2). Genes: EKH79_05565 (A0A432LVS1)
  (2S)-2-[5-amino-1-(5-phospho-beta-D-ribosyl)imidazole-4-carboxamido]succinate = 5-amino-1-(5-phospho-beta-D-ribosyl)imidazole-4-carboxamide + fumarate [RHEA:23920]
  N(6)-(1,2-dicarboxyethyl)-AMP = fumarate + AMP [RHEA:16853]

Pathway: IMP biosynthesis via de novo pathway (purine metabolism) in Dyella dinghuensis.
